# Diabetic cardiomyopathy - Phodopus roborovskii (desert hamster)
KEGG pathway prob05415
Organism: Phodopus roborovskii (desert hamster) (Eukaryotes > Animals > Mammals > Rodents)
The steps and any description are KEGG's general ones. This genome's genes are matched to them by orthology.
Class: Human Diseases > Cardiovascular disease

## Interactions and regulation (reference wiring, genes placed by orthology)
UDP-N-acetyl-alpha-D-glucosamine activates Camk2g group (Camk2g, Camk2d, Camk2b, Camk2a) and Tnni3.
UDP-N-acetyl-alpha-D-glucosamine inhibits Sp1.
Camk2g group activates Ryr2.
Sp1 indirectly activates Atp2a2/Atp2a3/Atp2a1.
Prkcb indirectly activates Nfkb1/Rela.
Nfkb1/Rela induces expression of Mmp2/Mmp9, Col1a2/Col1a1/Col3a1 and Tgfb1/Tgfb2/Tgfb3.
Nfkb1/Rela indirectly activates Agt, Ren and 127230512 [CMA1]/127230514 [CMA1].
[Protein]-N(epsilon)-(carboxymethyl)lysine/[Protein]-N(epsilon)-(carboxyethyl)lysine/[Protein]-pyrraline indirectly activates Nfkb1/Rela.
[Protein]-N(epsilon)-(carboxymethyl)lysine/[Protein]-N(epsilon)-(carboxyethyl)lysine/[Protein]-pyrraline activates Ager.
Ager indirectly activates Mapk13 group (Mapk13, Mapk14, Mapk12, Mapk11, 127225455 [P38]), the complex of Cybb + 127234514 [CYBA] + Ncf1 + Ncf2 + Rac1/Rac2 + Ncf4, Nfkb1/Rela and Mapk9/Mapk10/Mapk8.
Ren activates Angiotensin I.
Hydrogen peroxide/Superoxide indirectly activates Nfkb1/Rela.
127230512 [CMA1]/127230514 [CMA1] activates Angiotensin II.
Agtr1/127229374 [AGTR1] indirectly activates the complex of Cybb + 127234514 [CYBA] + Ncf1 + Ncf2 + Rac1/Rac2 + Ncf4.
Fatty acid activates Ppara.
Ppara induces expression of Cpt1b, Pdk4/Pdk3/Pdk2 and Cd36.
Insr activates Irs1 by phosphorylation.
Irs1 has lost its interaction with Pik3cd group (Pik3cd, Pik3ca, Pik3cb, Pik3r2, Pik3r1, Pik3r3).
Pik3cd group has lost its interaction with Phosphatidylinositol-3,4,5-trisphosphate.
Phosphatidylinositol-3,4,5-trisphosphate activates Akt3/Akt1/Akt2.
Akt3/Akt1/Akt2 indirectly activates Mtor.
Akt3/Akt1/Akt2 activates Tbc1d4 by phosphorylation.
Akt3/Akt1/Akt2 has lost its interaction with Gsk3b.
Gsk3b inhibits Gys2/Gys1/127215592 [GYS] by phosphorylation.
Gys2/Gys1/127215592 [GYS] activates Starch.
Pten inhibits Phosphatidylinositol-3,4,5-trisphosphate by dephosphorylation.
N-Acylsphingosine activates Prkca/Prkcd, Ptpa, Ppp1cc/Ppp1cb/Ppp1ca, Ctsd and Prkcz.
Prkca/Prkcd inhibits Irs1 by phosphorylation.
Pdk4/Pdk3/Pdk2 inhibits Pdha1 group (Pdha1, Pdhb, 127229369 [PDHA], 127230144 [PDHB]).
Hydrogen peroxide activates Vdac1 group (Vdac1, Vdac2, Vdac3, Slc25a5, Slc25a4, Slc25a31, Ppif, 127217733 [SLC25A4S], 127235292 [SLC25A4S]).
Hydrogen peroxide/Superoxide indirectly activates Prkca/Prkcb/Prkcg.
Prkca/Prkcb/Prkcg indirectly inhibits Nos3.
Nos3 activates Nitric oxide.
UDP-N-acetyl-alpha-D-glucosamine inhibits Nos3.
Parp1 inhibits Gapdh group (Gapdh, 127216177 [GAPDH], 127220683 [GAPDH], 127221260 [GAPDH], 127223390 [GAPDH], 127226837 [GAPDH], 127227226 [GAPDH], 127229399 [GAPDH], 127230583 [GAPDH], 127232928 [GAPDH], 127235653 [GAPDH]).
Tgfb1/Tgfb2/Tgfb3 activates Tgfbr1/Tgfbr2.
Tgfbr1/Tgfbr2 activates Smad2/Smad3.
Smad2/Smad3 induces expression of Tgfb1/Tgfb2/Tgfb3, Col1a2/Col1a1/Col3a1 and Mmp2/Mmp9.
Ace/127218040 [ACE] activates Angiotensin II.
Angiotensin II activates Agtr1/127229374 [AGTR1].
Agtr1/127229374 [AGTR1] indirectly activates Plcb4 group (Plcb4, Plcb1, Plcb2, Plcb3).
D-Glucose indirectly activates Prkcb.
Prkcb indirectly activates Tgfb1/Tgfb2/Tgfb3, Col1a2/Col1a1/Col3a1 and Mmp2/Mmp9.
Diacylglycerol activates Plcb4 group and Prkcb.
D-Glucose indirectly inhibits G6pd/127216439 [G6PD].
G6pd/127216439 [G6PD] has lost its interaction with NADPH.
Gsr has lost its interaction with Glutathione.

## Genes
127216439: LOW QUALITY PROTEIN: glucose-6-phosphate 1-dehydrogenase-like [K00036; EC 1.1.1.49, 1.1.1.363]
G6pd (127217357): glucose-6-phosphate 1-dehydrogenase isoform X1 [K00036; EC 1.1.1.49, 1.1.1.363]
Gapdh (127212843): glyceraldehyde-3-phosphate dehydrogenase [K00134; EC 1.2.1.12]
127216177: glyceraldehyde-3-phosphate dehydrogenase-like [K00134; EC 1.2.1.12]
127220683: glyceraldehyde-3-phosphate dehydrogenase-like [K00134; EC 1.2.1.12]
127221260: glyceraldehyde-3-phosphate dehydrogenase-like [K00134; EC 1.2.1.12]
127223390: glyceraldehyde-3-phosphate dehydrogenase [K00134; EC 1.2.1.12]
127226837: glyceraldehyde-3-phosphate dehydrogenase-like [K00134; EC 1.2.1.12]
127227226: glyceraldehyde-3-phosphate dehydrogenase [K00134; EC 1.2.1.12]
127229399: LOW QUALITY PROTEIN: glyceraldehyde-3-phosphate dehydrogenase-like [K00134; EC 1.2.1.12]
127230583: glyceraldehyde-3-phosphate dehydrogenase [K00134; EC 1.2.1.12]
127232928: glyceraldehyde-3-phosphate dehydrogenase-like [K00134; EC 1.2.1.12]
127235653: glyceraldehyde-3-phosphate dehydrogenase-like [K00134; EC 1.2.1.12]
Pdha1 (127217899): pyruvate dehydrogenase E1 component subunit alpha, somatic form, mitochondrial [K00161; EC 1.2.4.1]
127229369: pyruvate dehydrogenase E1 component subunit alpha, testis-specific form, mitochondrial [K00161; EC 1.2.4.1]
127230144: pyruvate dehydrogenase E1 component subunit beta, mitochondrial-like [K00162; EC 1.2.4.1]
Pdhb (127238207): pyruvate dehydrogenase E1 component subunit beta, mitochondrial [K00162; EC 1.2.4.1]
Sdha (127220879): succinate dehydrogenase [ubiquinone] flavoprotein subunit, mitochondrial isoform X1 [K00234; EC 1.3.5.1]
Sdhb (127213191): succinate dehydrogenase [ubiquinone] iron-sulfur subunit, mitochondrial [K00235; EC 1.3.5.1]
127214858: succinate dehydrogenase [ubiquinone] iron-sulfur subunit, mitochondrial [K00235; EC 1.3.5.1]
127234957: LOW QUALITY PROTEIN: succinate dehydrogenase [ubiquinone] iron-sulfur subunit, mitochondrial-like [K00235; EC 1.3.5.1]
Sdhc (127223562): succinate dehydrogenase cytochrome b560 subunit, mitochondrial [K00236]
127222110: succinate dehydrogenase [ubiquinone] cytochrome b small subunit, mitochondrial-like [K00237]
Sdhd (127231714): succinate dehydrogenase [ubiquinone] cytochrome b small subunit, mitochondrial [K00237]
Gsr (127220406): glutathione reductase, mitochondrial [K00383; EC 1.8.1.7]
127229373: cytochrome b-c1 complex subunit Rieske, mitochondrial [K00411; EC 7.1.1.8]
127234176: LOW QUALITY PROTEIN: cytochrome b-c1 complex subunit Rieske, mitochondrial-like [K00411; EC 7.1.1.8]
BOP69_gp01 (30213880): cytochrome b [K00412]
127225607: cytochrome c1, heme protein, mitochondrial [K00413]
127236238: cytochrome b-c1 complex subunit 1, mitochondrial [K00414]
127228268: cytochrome b-c1 complex subunit 2, mitochondrial [K00415]
127225195: cytochrome b-c1 complex subunit 6, mitochondrial [K00416]
127232158: cytochrome b-c1 complex subunit 7-like [K00417]
127235340: cytochrome b-c1 complex subunit 7 [K00417]
127219303: cytochrome b-c1 complex subunit 8 [K00418]
Gys2 (127213091): glycogen [starch] synthase, liver [K00693; EC 2.4.1.11]
Gys1 (127213697): glycogen [starch] synthase, muscle [K00693; EC 2.4.1.11]
127215592: LOW QUALITY PROTEIN: glycogen [starch] synthase, liver-like [K00693; EC 2.4.1.11]
Gfpt2 (127219361): glutamine--fructose-6-phosphate aminotransferase [isomerizing] 2 [K00820; EC 2.6.1.16]
Gfpt1 (127236028): glutamine--fructose-6-phosphate aminotransferase [isomerizing] 1 isoform X1 [K00820; EC 2.6.1.16]
Pdk4 (127216466): pyruvate dehydrogenase kinase, isozyme 4 [K00898; EC 2.7.11.2]
Pdk3 (127218245): pyruvate dehydrogenase kinase, isozyme 3 [K00898; EC 2.7.11.2]
Pdk2 (127236637): pyruvate dehydrogenase kinase, isozyme 2 isoform X1 [K00898; EC 2.7.11.2]
Pik3cd (127213428): phosphatidylinositol 4,5-bisphosphate 3-kinase catalytic subunit delta isoform [K00922; EC 2.7.1.153]
Pik3ca (127223328): phosphatidylinositol 4,5-bisphosphate 3-kinase catalytic subunit alpha isoform isoform X1 [K00922; EC 2.7.1.153]
Pik3cb (127238024): phosphatidylinositol 4,5-bisphosphate 3-kinase catalytic subunit beta isoform [K00922; EC 2.7.1.153]
Pten (127233551): phosphatidylinositol 3,4,5-trisphosphate 3-phosphatase and dual-specificity protein phosphatase PTEN [K01110; EC 3.1.3.16, 3.1.3.48, 3.1.3.67]
Ace (127218024): angiotensin-converting enzyme isoform X1 [K01283; EC 3.4.15.1]
127218040: angiotensin-converting enzyme-like protein Ace3 [K01283; EC 3.4.15.1]
127230512: mast cell protease 4 [K01329; EC 3.4.21.39]
127230514: chymase [K01329; EC 3.4.21.39]
Ctsd (127228558): cathepsin D [K01379; EC 3.4.23.5]
Ren (127236403): renin [K01380; EC 3.4.23.15]
Mmp2 (127230005): 72 kDa type IV collagenase [K01398; EC 3.4.24.24]
Mmp9 (127223690): matrix metalloproteinase-9 isoform X1 [K01403; EC 3.4.24.35]
BOP69_gp09 (30213874): ATP synthase F0 subunit 8 [K02125]
BOP69_gp08 (30213849): ATP synthase F0 subunit 6 [K02126]
127221396: LOW QUALITY PROTEIN: ATP synthase F(0) complex subunit B1, mitochondrial-like [K02127]
Atp5pb (127233069): ATP synthase F(0) complex subunit B1, mitochondrial isoform X1 [K02127]
127214556: ATP synthase F(0) complex subunit C2, mitochondrial [K02128]
127214557: ATP synthase F(0) complex subunit C2, mitochondrial [K02128]
127215909: ATP synthase F(0) complex subunit C2, mitochondrial-like [K02128]
127217469: ATP synthase F(0) complex subunit C2, mitochondrial [K02128]
127220028: ATP synthase F(0) complex subunit C2, mitochondrial-like [K02128]
127220598: ATP synthase F(0) complex subunit C1, mitochondrial [K02128]
127222152: ATP synthase F(0) complex subunit C2, mitochondrial-like [K02128]
Atp5mc3 (127222403): ATP synthase F(0) complex subunit C3, mitochondrial [K02128]
127224096: ATP synthase F(0) complex subunit C2, mitochondrial [K02128]
127225202: ATP synthase F(0) complex subunit C2, mitochondrial [K02128]
127225599: ATP synthase F(0) complex subunit C2, mitochondrial-like [K02128]
Atp5mc2 (127226169): ATP synthase F(0) complex subunit C2, mitochondrial [K02128]
127230764: ATP synthase F(0) complex subunit C2, mitochondrial-like [K02128]
Atp5mc1 (127238618): ATP synthase F(0) complex subunit C1, mitochondrial [K02128]
Atp5pf (127227454): ATP synthase-coupling factor 6, mitochondrial [K02131]
Atp5f1a (127235073): ATP synthase subunit alpha, mitochondrial [K02132]
Atp5f1b (127215643): ATP synthase subunit beta, mitochondrial [K02133; EC 7.1.2.2]
Atp5f1d (127216638): ATP synthase subunit delta, mitochondrial [K02134]
127226968: ATP synthase subunit gamma, mitochondrial [K02136]
Atp5f1c (127229828): ATP synthase subunit gamma, mitochondrial [K02136]
Atp5po (127227528): ATP synthase subunit O, mitochondrial [K02137]
Atp5pd (127219094): ATP synthase subunit d, mitochondrial isoform X1 [K02138]
127234711: ATP synthase subunit d, mitochondrial-like [K02138]
BOP69_gp11 (30213871): cytochrome c oxidase subunit I [K02256; EC 7.1.1.9]
BOP69_gp10 (30213873): cytochrome c oxidase subunit II [K02261]
BOP69_gp07 (30213850): cytochrome c oxidase subunit III [K02262]
127228584: cytochrome c oxidase subunit 4 isoform 2, mitochondrial [K02263]
127234699: cytochrome c oxidase subunit 4 isoform 1, mitochondrial [K02263]
127231812: cytochrome c oxidase subunit 5A, mitochondrial [K02264]
127220855: cytochrome c oxidase subunit 5B, mitochondrial-like [K02265]
127236762: cytochrome c oxidase subunit 5B, mitochondrial [K02265]
127215993: cytochrome c oxidase subunit 6A1, mitochondrial [K02266]
127227703: cytochrome c oxidase subunit 6A2, mitochondrial [K02266]
127238390: cytochrome c oxidase subunit 6B2 isoform X1 [K02267]
127238700: cytochrome c oxidase subunit 6B1 [K02267]
127235327: cytochrome c oxidase subunit 6C-2 [K02268]
127212991: cytochrome c oxidase subunit 7A2, mitochondrial [K02270]
Cox7a2l (127214896): cytochrome c oxidase subunit 7A-related protein, mitochondrial [K02270]
127233672: cytochrome c oxidase subunit 7A-related protein, mitochondrial-like [K02270]
127238724: cytochrome c oxidase subunit 7A1, mitochondrial [K02270]
127217663: cytochrome c oxidase subunit 7B, mitochondrial [K02271]
Nfkb1 (127222971): nuclear factor NF-kappa-B p105 subunit isoform X1 [K02580]
Pik3r2 (127217216): phosphatidylinositol 3-kinase regulatory subunit beta [K02649]
Pik3r1 (127220972): phosphatidylinositol 3-kinase regulatory subunit alpha [K02649]
Pik3r3 (127225197): phosphatidylinositol 3-kinase regulatory subunit gamma isoform X1 [K02649]
Prkca (127218483): protein kinase C alpha type isoform X1 [K02677; EC 2.7.11.13]
Gsk3b (127227159): glycogen synthase kinase-3 beta isoform X1 [K03083; EC 2.7.11.26]
BOP69_gp13 (30213863): NADH dehydrogenase subunit 1 [K03878; EC 7.1.1.2]
BOP69_gp12 (30213866): NADH dehydrogenase subunit 2 [K03879; EC 7.1.1.2]
BOP69_gp06 (30213875): NADH dehydrogenase subunit 3 [K03880; EC 7.1.1.2]
BOP69_gp04 (30213853): NADH dehydrogenase subunit 4 [K03881; EC 7.1.1.2]
BOP69_gp05 (30213876): NADH dehydrogenase subunit 4L [K03882; EC 7.1.1.2]
BOP69_gp03 (30213879): NADH dehydrogenase subunit 5 [K03883; EC 7.1.1.2]
BOP69_gp02 (30213855): NADH dehydrogenase subunit 6 [K03884; EC 7.1.1.2]
Ndufs1 (127226362): NADH-ubiquinone oxidoreductase 75 kDa subunit, mitochondrial [K03934; EC 7.1.1.2]
Ndufs2 (127223568): NADH dehydrogenase [ubiquinone] iron-sulfur protein 2, mitochondrial [K03935; EC 7.1.1.2]
Ndufs3 (127222286): NADH dehydrogenase [ubiquinone] iron-sulfur protein 3, mitochondrial [K03936; EC 7.1.1.2]
Ndufs5 (127225317): NADH dehydrogenase [ubiquinone] iron-sulfur protein 5 [K03938]
127231389: NADH dehydrogenase [ubiquinone] iron-sulfur protein 5-like [K03938]
127233027: NADH dehydrogenase [ubiquinone] iron-sulfur protein 5 [K03938]
Ndufs6 (127220858): NADH dehydrogenase [ubiquinone] iron-sulfur protein 6, mitochondrial [K03939]
Ndufs7 (127216631): NADH dehydrogenase [ubiquinone] iron-sulfur protein 7, mitochondrial [K03940; EC 7.1.1.2]
Ndufs8 (127228614): NADH dehydrogenase [ubiquinone] iron-sulfur protein 8, mitochondrial [K03941; EC 7.1.1.2]
Ndufv1 (127228621): NADH dehydrogenase [ubiquinone] flavoprotein 1, mitochondrial [K03942; EC 7.1.1.2]
Ndufv2 (127226765): NADH dehydrogenase [ubiquinone] flavoprotein 2, mitochondrial [K03943; EC 7.1.1.2]
Ndufv3 (127224173): NADH dehydrogenase [ubiquinone] flavoprotein 3, mitochondrial [K03944]
Ndufa2 (127235179): NADH dehydrogenase [ubiquinone] 1 alpha subcomplex subunit 2 [K03946]
127225561: NADH dehydrogenase [ubiquinone] 1 alpha subcomplex subunit 3 [K03947]
Ndufa3 (127238962): NADH dehydrogenase [ubiquinone] 1 alpha subcomplex subunit 3 [K03947]
Coxfa4 (127215318): cytochrome c oxidase subunit NDUFA4 [K03948]
Coxfa4l2 (127215662): NADH dehydrogenase [ubiquinone] 1 alpha subcomplex subunit 4-like 2 [K03948]
127227199: cytochrome c oxidase subunit NDUFA4 [K03948]
Ndufa5 (127215361): NADH dehydrogenase [ubiquinone] 1 alpha subcomplex subunit 5 [K03949]
Ndufa6 (127225860): NADH dehydrogenase [ubiquinone] 1 alpha subcomplex subunit 6 [K03950]
Ndufa7 (127217788): NADH dehydrogenase [ubiquinone] 1 alpha subcomplex subunit 7 [K03951]
Ndufa8 (127222829): NADH dehydrogenase [ubiquinone] 1 alpha subcomplex subunit 8 [K03952]
Ndufa9 (127212845): NADH dehydrogenase [ubiquinone] 1 alpha subcomplex subunit 9, mitochondrial [K03953]
127218502: LOW QUALITY PROTEIN: NADH dehydrogenase [ubiquinone] 1 alpha subcomplex subunit 10, mitochondrial-like [K03954]
Ndufa10 (127226704): NADH dehydrogenase [ubiquinone] 1 alpha subcomplex subunit 10, mitochondrial [K03954]
Ndufab1 (127228294): acyl carrier protein, mitochondrial [K03955]
Ndufa11 (127216779): NADH dehydrogenase [ubiquinone] 1 alpha subcomplex subunit 11 [K03956]
Ndufb2 (127214232): NADH dehydrogenase [ubiquinone] 1 beta subcomplex subunit 2, mitochondrial [K03958]
Ndufb3 (127226334): NADH dehydrogenase [ubiquinone] 1 beta subcomplex subunit 3 [K03959]
127213479: NADH dehydrogenase [ubiquinone] 1 beta subcomplex subunit 4-like [K03960]
Ndufb4 (127227152): NADH dehydrogenase [ubiquinone] 1 beta subcomplex subunit 4 [K03960]
127227382: NADH dehydrogenase [ubiquinone] 1 beta subcomplex subunit 4-like [K03960]
Ndufb5 (127223336): NADH dehydrogenase [ubiquinone] 1 beta subcomplex subunit 5, mitochondrial [K03961]
Ndufb6 (127224505): NADH dehydrogenase [ubiquinone] 1 beta subcomplex subunit 6 isoform X1 [K03962]
Ndufb7 (127229861): NADH dehydrogenase [ubiquinone] 1 beta subcomplex subunit 7 [K03963]
Ndufb8 (127233334): NADH dehydrogenase [ubiquinone] 1 beta subcomplex subunit 8, mitochondrial [K03964]
Ndufb9 (127235381): NADH dehydrogenase [ubiquinone] 1 beta subcomplex subunit 9 [K03965]
Ndufb10 (127219546): NADH dehydrogenase [ubiquinone] 1 beta subcomplex subunit 10 [K03966]
Ndufc1 (127216294): NADH dehydrogenase [ubiquinone] 1 subunit C1, mitochondrial [K03967]
Ndufc2 (127227923): NADH dehydrogenase [ubiquinone] 1 subunit C2 [K03968]
Agtr1 (127223377): type-1 angiotensin II receptor [K04166]
127229374: type-1 angiotensin II receptor A [K04166]
Tgfbr2 (127234956): TGF-beta receptor type-2 isoform X1 [K04388; EC 2.7.11.30]
Rac1 (127237270): ras-related C3 botulinum toxin substrate 1 isoform X1 [K04392]
Mapk9 (127219360): mitogen-activated protein kinase 9 isoform X1 [K04440; EC 2.7.11.24]
Mapk10 (127232178): mitogen-activated protein kinase 10 isoform X1 [K04440; EC 2.7.11.24]
Mapk8 (127235390): mitogen-activated protein kinase 8 isoform X1 [K04440; EC 2.7.11.24]
Mapk13 (127224210): mitogen-activated protein kinase 13 [K04441; EC 2.7.11.24]
Mapk14 (127224217): mitogen-activated protein kinase 14 isoform X1 [K04441; EC 2.7.11.24]
127225455: mitogen-activated protein kinase 13-like [K04441; EC 2.7.11.24]
Mapk12 (127225941): mitogen-activated protein kinase 12 isoform X1 [K04441; EC 2.7.11.24]
Mapk11 (127225942): mitogen-activated protein kinase 11 [K04441; EC 2.7.11.24]
Akt3 (127223664): RAC-gamma serine/threonine-protein kinase isoform X1 [K04456; EC 2.7.11.1]
Akt1 (127231187): RAC-alpha serine/threonine-protein kinase [K04456; EC 2.7.11.1]
Akt2 (127239025): RAC-beta serine/threonine-protein kinase [K04456; EC 2.7.11.1]
Smad2 (127234906): mothers against decapentaplegic homolog 2 [K04500]
Camk2g (127214148): calcium/calmodulin-dependent protein kinase type II subunit gamma isoform X1 [K04515; EC 2.7.11.17]
Camk2d (127223054): calcium/calmodulin-dependent protein kinase type II subunit delta isoform X1 [K04515; EC 2.7.11.17]
Camk2b (127233865): calcium/calmodulin-dependent protein kinase type II subunit beta isoform X1 [K04515; EC 2.7.11.17]
Camk2a (127234052): calcium/calmodulin-dependent protein kinase type II subunit alpha isoform X1 [K04515; EC 2.7.11.17]
Insr (127237189): insulin receptor isoform X1 [K04527; EC 2.7.10.1]
Tgfbr1 (127224670): TGF-beta receptor type-1 isoform X1 [K04674; EC 2.7.11.30]
Sp1 (127226146): transcription factor Sp1 [K04684]
Rela (127228707): transcription factor p65 isoform X1 [K04735]
Ryr2 (127229776): ryanodine receptor 2 [K04962]
Atp2a2 (127216072): sarcoplasmic/endoplasmic reticulum calcium ATPase 2 [K05853; EC 7.2.2.10]
Atp2a3 (127218952): sarcoplasmic/endoplasmic reticulum calcium ATPase 3 [K05853; EC 7.2.2.10]
Atp2a1 (127228318): sarcoplasmic/endoplasmic reticulum calcium ATPase 1 isoform X1 [K05853; EC 7.2.2.10]
Plcb4 (127221390): 1-phosphatidylinositol 4,5-bisphosphate phosphodiesterase beta-4 isoform X1 [K05858; EC 3.1.4.11]
Plcb1 (127221392): 1-phosphatidylinositol 4,5-bisphosphate phosphodiesterase beta-1 isoform X1 [K05858; EC 3.1.4.11]
Plcb2 (127221647): 1-phosphatidylinositol 4,5-bisphosphate phosphodiesterase beta-2 [K05858; EC 3.1.4.11]
Plcb3 (127228774): 1-phosphatidylinositol 4,5-bisphosphate phosphodiesterase beta-3 [K05858; EC 3.1.4.11]
Vdac1 (127219298): voltage-dependent anion-selective channel protein 1 isoform X1 [K05862]
Slc25a5 (127217422): ADP/ATP translocase 2 [K05863]
127217733: solute carrier family 25 (mitochondrial adenine nucleotide translocator), member 4/5/6/31 [K05863]
Slc25a4 (127220532): ADP/ATP translocase 1 [K05863]
Slc25a31 (127223148): ADP/ATP translocase 4 [K05863]
127235292: solute carrier family 25 (mitochondrial adenine nucleotide translocator), member 4/5/6/31 [K05863]
Prkcd (127236861): protein kinase C delta type [K06068; EC 2.7.11.13]
Col1a2 (127216472): collagen alpha-2(I) chain [K06236]
Col1a1 (127236235): collagen alpha-1(I) chain isoform X1 [K06236]
Cd36 (127214375): platelet glycoprotein 4 [K06259]
Ppp1cc (127216061): serine/threonine-protein phosphatase PP1-gamma catalytic subunit [K06269; EC 3.1.3.16]
Ppp1cb (127220109): serine/threonine-protein phosphatase PP1-beta catalytic subunit [K06269; EC 3.1.3.16]
Ppp1ca (127228640): serine/threonine-protein phosphatase PP1-alpha catalytic subunit [K06269; EC 3.1.3.16]
Slc2a4 (127219033): solute carrier family 2, facilitated glucose transporter member 4 [K07191]
Mtor (127213510): serine/threonine-protein kinase mTOR [K07203; EC 2.7.11.1]
Ppara (127225913): peroxisome proliferator-activated receptor alpha [K07294]
Slc2a1 (127225264): solute carrier family 2, facilitated glucose transporter member 1 [K07299]
Rac2 (127225755): ras-related C3 botulinum toxin substrate 2 [K07860]
127234514: cytochrome b-245 light chain [K08009]
Ncf2 (127223415): neutrophil cytosol factor 2 [K08010]
Ncf1 (127236897): neutrophil cytosol factor 1 [K08011]
Ncf4 (127225743): neutrophil cytosol factor 4 [K08012]
Cpt2 (127225124): carnitine O-palmitoyltransferase 2, mitochondrial [K08766; EC 2.3.1.21]
Ppif (127216147): peptidyl-prolyl cis-trans isomerase F, mitochondrial [K09565; EC 5.2.1.8]
Agt (127234572): angiotensinogen [K09821]
Ndufb11 (127218277): NADH dehydrogenase [ubiquinone] 1 beta subcomplex subunit 11, mitochondrial [K11351]
127230881: NADH dehydrogenase [ubiquinone] 1 beta subcomplex subunit 11, mitochondrial-like [K11351]
127237386: NADH dehydrogenase [ubiquinone] 1 beta subcomplex subunit 11, mitochondrial-like [K11351]
Ndufa12 (127237896): NADH dehydrogenase [ubiquinone] 1 alpha subcomplex subunit 12 [K11352]
Ndufa13 (127217171): NADH dehydrogenase [ubiquinone] 1 alpha subcomplex subunit 13 [K11353]
Tnni3 (127238799): troponin I, cardiac muscle [K12044]
Nos3 (127235683): nitric oxide synthase, endothelial [K13242; EC 1.14.13.39]
Tgfb1 (127238425): transforming growth factor beta-1 proprotein [K13375]
Tgfb2 (127223750): transforming growth factor beta-2 proprotein isoform X1 [K13376]
Tgfb3 (127230997): transforming growth factor beta-3 [K13377]
Vdac2 (127214367): voltage-dependent anion-selective channel protein 2 [K15040]
Vdac3 (127220323): voltage-dependent anion-selective channel protein 3 isoform X1 [K15041]
Irs1 (127226500): insulin receptor substrate 1 [K16172]
Ptpa (127222724): serine/threonine-protein phosphatase 2A activator isoform X1 [K17605]
Tbc1d4 (127230130): TBC1 domain family member 4 [K17902]
Prkcz (127213543): protein kinase C zeta type [K18952; EC 2.7.11.13]
Cpt1b (127225959): carnitine O-palmitoyltransferase 1, muscle isoform [K19523; EC 2.3.1.21]
Prkcb (127228289): protein kinase C beta type [K19662; EC 2.7.11.13]
Prkcg (127238613): protein kinase C gamma type [K19663; EC 2.7.11.13]
Col3a1 (127226191): collagen alpha-1(III) chain isoform X1 [K19720]
Ager (127224299): receptor for advanced glycosylation end products [K19722]
Cybb (127217101): NADPH oxidase 2 [K21421; EC 1.-.-.-]
Mpc1l (127212952): mitochondrial pyruvate carrier 1 [K22138]
Mpc1 (127237699): mitochondrial pyruvate carrier 1 [K22138]
Mpc2 (127223524): mitochondrial pyruvate carrier 2 [K22139]
Smad3 (127231871): mothers against decapentaplegic homolog 3 [K23605]
Parp1 (127223687): poly [ADP-ribose] polymerase 1 [K24070; EC 2.4.2.30]
